Organism: Trifolium pratense
Source: MapMan bin assignment (PLAZA 5.0)

Genes assigned to this bin (1):
- TPR.G13784

MapMan bin: Cellular respiration > oxidative phosphorylation > cytochrome c > CCM cytochrome c maturation system (system I) > apocytochrome-heme assembly complex > component CcmFc
Identifier: 2.4.4.2.3.1
Parent bin: Cellular respiration > oxidative phosphorylation > cytochrome c > CCM cytochrome c maturation system (system I) > apocytochrome-heme assembly complex
